LPS lipid A biosynthesis in Nitrosovibrio tenuis

Class: Bacterial outer membrane biogenesis. Proteins placed by automatic annotation (unreviewed entries).

Member: glucosamine-1-phosphate N-acetyltransferase (EC 2.3.1.157); UDP-N-acetylglucosamine diphosphorylase (EC 2.7.7.23). Genes: glmU (SAMN05216387_10178, A0A1H7FT37)
  alpha-D-glucosamine 1-phosphate + acetyl-CoA = N-acetyl-alpha-D-glucosamine 1-phosphate + CoA + H(+) [RHEA:13725]
  N-acetyl-alpha-D-glucosamine 1-phosphate + UTP + H(+) = UDP-N-acetyl-alpha-D-glucosamine + diphosphate [RHEA:13509]
